Organism: Antarcticimicrobium sediminis. Proteins placed by automatic annotation (unreviewed entries).

Sub-pathway: sn-glycerol 3-phosphate from glycerol
Step 1 of 1: glycerol kinase (EC 2.7.1.30). Genes: glpK (E1B25_12535, A0A4R5ERU8)
  glycerol + ATP = sn-glycerol 3-phosphate + ADP + H(+) [RHEA:21644]

Pathway: glycerol degradation via glycerol kinase pathway (polyol metabolism) in Antarcticimicrobium sediminis.
